Protein modification > phosphorylation > CAMK protein kinase superfamily > SNF1-related SnRK1 kinase complex > regulatory subunit gamma
Beta vulgaris subsp. vulgaris, MapMan bin assignment (MapMan store resource 534)

Identifier: 18.4.5.1.3
Parent bin: Protein modification > phosphorylation > CAMK protein kinase superfamily > SNF1-related SnRK1 kinase complex

Genes assigned to this bin (3):
- bv9_217210_wxcq
- bv6_154500_dksz
- bv5_110320_inqt
